A KEGG organism pathway
Organism: Chania multitudinisentens (Prokaryotes > Bacteria > Enterobacteria > Chania)
Genes are placed on KEGG's reference pathway by orthology. The organism may not use every step.

Genes
lacZ (Z042_21005): beta-D-galactosidase [K01190; EC 3.2.1.23]
Z042_16015: beta-N-acetylhexosaminidase [K12373; EC 3.2.1.52]
Z042_19755: beta-N-acetylhexosaminidase [K12373; EC 3.2.1.52]

Name of this pathway: Other glycan degradation - Chania multitudinisentens
KEGG pathway sfo00511
Class: Metabolism > Glycan biosynthesis and metabolism
